A KEGG organism pathway
Organism: Mycolicibacterium mucogenicum (Prokaryotes > Bacteria > Actinomycetota > Mycolicibacterium)
Projected from a reference pathway through KEGG orthologs, so not all of it need apply to this organism.
Only part of this genome's gene assignments is listed here.

## Reactions
* D-Fructose 6-phosphate <=> D-Mannose 6-phosphate. D-Mannose 6-phosphate <=> D-Fructose 6-phosphate (R00772, EC 5.3.1.8). Catalysed by mannose-6-phosphate isomerase: manA (C1S78_020430).
* D-Fructose 6-phosphate => D-Fructose 1,6-bisphosphate. ATP + D-Fructose 6-phosphate <=> ADP + D-Fructose 1,6-bisphosphate (R00756, EC 2.7.1.11). Catalysed by ATP-dependent phosphofructokinase / diphosphate-dependent phosphofructokinase: C1S78_010545.
* D-Fructose 1,6-bisphosphate => D-Fructose 6-phosphate. D-Fructose 1,6-bisphosphate + H2O <=> D-Fructose 6-phosphate + Orthophosphate (R00762, EC 3.1.3.11). Catalysed by fructose-1,6-bisphosphatase II: glpX (C1S78_005330).
* D-Fructose 6-phosphate <=> D-Fructose 1,6-bisphosphate. Diphosphate + D-Fructose 6-phosphate <=> Orthophosphate + D-Fructose 1,6-bisphosphate (R00764, EC 2.7.1.90). Catalysed by ATP-dependent phosphofructokinase / diphosphate-dependent phosphofructokinase: C1S78_010545.
* D-Fructose 1,6-bisphosphate <=> D-Glyceraldehyde 3-phosphate. D-Fructose 1,6-bisphosphate <=> Glycerone phosphate + D-Glyceraldehyde 3-phosphate (R01068, EC 4.1.2.13). Catalysed by fructose-bisphosphate aldolase, class II: fbaA (C1S78_024960).
* D-Glyceraldehyde 3-phosphate <=> Glycerone phosphate (R01015, EC 5.3.1.1). Catalysed by triosephosphate isomerase (TIM): C1S78_013380.
* D-Fructose 1-phosphate <=> Glycerone phosphate + D-Glyceraldehyde (R02568, EC 4.1.2.13). Catalysed by fructose-bisphosphate aldolase, class II: fbaA.
* D-Fructose 1-phosphate => D-Fructose 1,6-bisphosphate. ATP + D-Fructose 1-phosphate <=> ADP + D-Fructose 1,6-bisphosphate (R13203, EC 2.7.1.56). Catalysed by 1-phosphofructokinase: pfkB (C1S78_000420).
* L-Fuculose 1-phosphate => (S)-Lactaldehyde + Glycerone phosphate. L-Fuculose 1-phosphate <=> Glycerone phosphate + (S)-Lactaldehyde (R02262, EC 4.1.2.17). Catalysed by L-fuculose-phosphate aldolase: C1S78_005780.
* D-Allose 6-phosphate <=> D-Allulose 6-phosphate (R09030, EC 5.3.1.6). Catalysed by ribose 5-phosphate isomerase B: C1S78_007905.

Name of this pathway: Fructose and mannose metabolism - Mycolicibacterium mucogenicum
KEGG pathway mmuc00051
Class: Metabolism > Carbohydrate metabolism

## Modules complete in this genome
* GDP-Man biosynthesis, Fru-6P => GDP-Man (M01000)
